Degradation of flavonoids - Paucimonas lemoignei
KEGG pathway plg00946
Organism: Paucimonas lemoignei (Prokaryotes > Bacteria > Betaproteobacteria > Paucimonas)
The steps and any description are KEGG's general ones. This genome's genes are matched to them by orthology.
Class: Metabolism > Biosynthesis of other secondary metabolites

Reactions:
- Daidzin => Daidzein. Daidzin + H2O <=> Daidzein + beta-D-Glucose (R13051, EC 3.2.1.21). Catalysed by beta-glucosidase: bglX (NCTC10937_01276), bglB_1 (NCTC10937_03134), bglB_2 (NCTC10937_03366).
- Genistin => Genistein. Genistin + H2O <=> Genistein + beta-D-Glucose (R13052, EC 3.2.1.21). Catalysed by beta-glucosidase: bglX, bglB_1, bglB_2.
- Isoquercitrin => Quercetin. Isoquercitrin + H2O <=> Quercetin + beta-D-Glucose (R13065, EC 3.2.1.21). Catalysed by beta-glucosidase: bglX, bglB_1, bglB_2.
- Naringenin 7-O-beta-D-glucoside => Naringenin. Naringenin 7-O-beta-D-glucoside + H2O <=> Naringenin + beta-D-Glucose (R13081, EC 3.2.1.21). Catalysed by beta-glucosidase: bglX, bglB_1, bglB_2.
